Methyl-coenzyme M reduction in Methanobrevibacter ruminantium M1

Class: One-carbon metabolism. Proteins placed by automatic annotation (unreviewed entries).

Sub-pathway: methane from methyl-coenzyme M
Step 1 of 1: coenzyme-B sulfoethylthiotransferase (EC 2.8.4.1). Genes: mcrA (mru_1924, D3E050), mcrG (mru_1925, D3E051), mcrB (mru_1928, D3E054)
  coenzyme B + methyl-coenzyme M = coenzyme M-coenzyme B heterodisulfide + methane [RHEA:12532]
